RNA biosynthesis > RNA polymerase II-dependent transcription > transcription co-activation > MEDIATOR complex > other components > component MED34
Brachypodium distachyon, MapMan bin assignment (PLAZA 5.0)

Identifier: 15.3.4.4.5.3
Parent bin: RNA biosynthesis > RNA polymerase II-dependent transcription > transcription co-activation > MEDIATOR complex > other components

Genes assigned to this bin (1):
- LOC100837005 (mediator of RNA polymerase II transcription subunit 34)
